Lipoprotein biosynthesis (diacylglyceryl transfer) in Austwickia chelonae NBRC 105200

Class: Protein modification. Proteins placed by automatic annotation (unreviewed entries).

Member: phosphatidylglycerol--prolipoprotein diacylglyceryl transferase (EC 2.5.1.145). Genes: lgt (AUCHE_05_01440, K6VKI4)
  L-cysteinyl-[prolipoprotein] + a 1,2-diacyl-sn-glycero-3-phospho-(1'-sn-glycerol) = an S-1,2-diacyl-sn-glyceryl-L-cysteinyl-[prolipoprotein] + sn-glycerol 1-phosphate + H(+) [RHEA:56712]
